ADP-L-glycero-beta-D-manno-heptose biosynthesis in Rufibacter tibetensis

Class: Nucleotide-sugar biosynthesis. Proteins placed by automatic annotation (unreviewed entries).

Sub-pathway: ADP-L-glycero-beta-D-manno-heptose from D-glycero-beta-D-manno-heptose 7-phosphate
Step 4 of 4: ADP-glyceromanno-heptose 6-epimerase (EC 5.1.3.20). Genes: hldD (DC20_01785, A0A0P0BZM0)
  ADP-D-glycero-beta-D-manno-heptose = ADP-L-glycero-beta-D-manno-heptose [RHEA:17577]
